# Polyketide sugar unit biosynthesis - Methylovulum psychrotolerans
KEGG pathway mpsy00523
Organism: Methylovulum psychrotolerans (Prokaryotes > Bacteria > other Gammaproteobacteria > Methylovulum)
Genes are placed on KEGG's reference pathway by orthology. The organism may not use every step.
Class: Metabolism > Metabolism of terpenoids and polyketides

[dTDP-L-Rha biosynthesis, Glc-1P => dTDP-L-Rha (module M00793, complete in this genome)]
1. D-Glucose 1-phosphate => dTDP-glucose. dTTP + D-Glucose 1-phosphate <=> Diphosphate + dTDP-glucose (R02328, EC 2.7.7.24). Catalysed by glucose-1-phosphate thymidylyltransferase: rfbA (CEK71_21775).
2. dTDP-glucose => dTDP-4-oxo-6-deoxy-D-glucose. dTDP-glucose <=> dTDP-4-oxo-6-deoxy-D-glucose + H2O (R06513, EC 4.2.1.46). Catalysed by dTDP-glucose 4,6-dehydratase: rfbB (CEK71_21765).
3. dTDP-4-oxo-6-deoxy-D-glucose <=> dTDP-4-dehydro-beta-L-rhamnose (R06514, EC 5.1.3.13). Catalysed by dTDP-4-dehydrorhamnose 3,5-epimerase: rfbC (CEK71_21760).
4. dTDP-4-dehydro-beta-L-rhamnose => dTDP-L-rhamnose. dTDP-L-rhamnose + NADP+ <=> dTDP-4-dehydro-beta-L-rhamnose + NADPH + H+ (R02777, EC 1.1.1.133). Catalysed by dTDP-4-dehydrorhamnose reductase: CEK71_21770.

[Compounds on the reference map, across all species]
D-Glucose 1-phosphate; dTDP-4-dehydro-beta-L-rhamnose; dTDP-glucose; dTDP-6-deoxy-beta-L-talose; dTDP-L-rhamnose; dTDP-4-amino-4,6-dideoxy-D-glucose; dTDP-D-glucuronate; dTDP-3,4-dioxo-2,6-dideoxy-D-glucose; dTDP-D-fucose; dTDP-4-dimethylamino-4,6-dideoxy-5-C-methyl-D-allose; dTDP-4-oxo-5-C-methyl-L-rhamnose; dTDP-4-amino-4,6-dideoxy-5-C-methyl-D-allose; dTDP-4-oxo-6-deoxy-D-glucose; dTDP-3-oxo-6-deoxy-D-glucose; dTDP-3-oxo-4,6-dideoxy-D-glucose; dTDP-3-amino-3,4,6-trideoxy-D-glucose; dTDP-D-desosamine; dTDP-6-deoxy-D-allose; dTDP-3-methyl-4-oxo-2,6-dideoxy-L-allose; dTDP-L-mycarose; Maltol; dTDP-L-megosamine; dTDP-L-olivose; dTDP-L-oleandrose; dTDP-4-oxo-2,6-dideoxy-D-glucose; dTDP-3-amino-3,6-dideoxy-D-glucose; dTDP-4-oxo-6-deoxy-D-allose; dTDP-4-oxo-2,6-dideoxy-L-mannose; dTDP-4-oxo-2,6-dideoxy-D-allose; dTDP-D-mycaminose; dTDP-3-amino-2,3,6-trideoxy-4-keto-D-glucose; dTDP-5-dimethyl-L-lyxose; dTDP-3-oxo-2,6-dideoxy-D-glucose; dTDP-2,6-dideoxy-D-kanosamine; dTDP-D-angolosamine; dTDP-4-oxo-2,3,6-trideoxy-D-glucose; dTDP-4-amino-2,3,4,6-tetradeoxy-D-glucose; dTDP-D-forosamine; dTDP-3-methyl-4-oxo-2,6-dideoxy-D-glucose; dTDP-3-amino-3,6-dideoxy-alpha-D-galactopyranose; dTDP-3-dimethylamino-3,6-dideoxy-alpha-D-galactopyranose; dTDP-3-dehydro-6-deoxy-alpha-D-galactopyranose; dTDP-3-acetamido-3,6-dideoxy-alpha-D-galactopyranose; dTDP-alpha-D-fucofuranose; dTDP-3-O-methyl-4-oxo-2,6-dideoxy-L-mannose; dTDP-3-N,N-dimethylamino-2,3,6-trideoxy-4-keto-D-glucose; dTDP-3-N,N-dimethylamino-4-oxo-2,3,6-trideoxy-L-allose; dTDP-4-hydroxyamino-4,6-dideoxy-alpha-D-glucose; dTDP-4-deoxy-4-thio-alpha-D-digitoxose; dTDP-3-O-methyl-beta-L-rhamnose; dTDP-4-oxo-alpha-D-xylose; dTDP-4-oxo-2-deoxy-alpha-D-pentos-2-ene; dTDP-4-oxo-2-deoxy-beta-L-xylose; dTDP-4-amino-2,4-dideoxy-beta-L-xylose; dTDP-4-methylamino-2,4-dideoxy-beta-L-xylose; dTDP-4-ethylamino-3-O-methyl-2,4-dideoxy-L-threo-pentopyranose; dTDP-3-methyl-4-oxo-alpha-D-ribopyranose; dTDP-madurosamine

[Modules complete in this genome]
dTDP-L-Rha biosynthesis, Glc-1P => dTDP-L-Rha (M00793)

[Related pathways]
Novobiocin biosynthesis; Amino sugar and nucleotide sugar metabolism; Streptomycin biosynthesis
